MapMan bin: Multi-process regulation > phosphatidylinositol and inositol phosphate system > biosynthesis > phosphatidylinositol synthase (PIS)
Species: Solanum lycopersicum
Database: MapMan bin assignment (MapMan store resource 539)
Identifier: 27.6.1.1
Parent bin: Multi-process regulation > phosphatidylinositol and inositol phosphate system > biosynthesis

Genes assigned to this bin (1):
- Solyc08g005985
